A KEGG organism pathway
Organism: Salvelinus sp. IW2-2015 (Arctic char) (Eukaryotes > Animals > Fishes > other Teleostei)
Derived from the reference map by orthology, which does not show that the pathway is active here.

[Reaction sequence 1]
(1) L-Tryptophan => L-Formylkynurenine. L-Tryptophan + Oxygen <=> L-Formylkynurenine (R00678, EC 1.13.11.11, 1.13.11.52). Catalysed by tryptophan 2,3-dioxygenase: tdo2a (111965833), 111967580; indoleamine 2,3-dioxygenase: 111951597, ido1 (111957692), 111975044.
(2) L-Formylkynurenine => L-Kynurenine. L-Formylkynurenine + H2O <=> Formate + L-Kynurenine (R01959, EC 3.5.1.9). Catalysed by arylformamidase: afmid (112074526).
(3) L-Kynurenine => 3-Hydroxy-L-kynurenine. L-Kynurenine + Oxygen + NADPH + H+ <=> 3-Hydroxy-L-kynurenine + NADP+ + H2O (R01960, EC 1.14.13.9). Catalysed by kynurenine 3-monooxygenase: kmo (111951680), 111977827.
(4) 3-Hydroxy-L-kynurenine => 3-Hydroxyanthranilate. 3-Hydroxy-L-kynurenine + H2O <=> 3-Hydroxyanthranilate + L-Alanine (R02668, EC 3.7.1.3). Catalysed by kynureninase: 111953727, kynu (111970992).
(5) 3-Hydroxyanthranilate => 2-Amino-3-carboxymuconate semialdehyde. 3-Hydroxyanthranilate + Oxygen <=> 2-Amino-3-carboxymuconate semialdehyde (R02665, EC 1.13.11.6). Catalysed by 3-hydroxyanthranilate 3,4-dioxygenase: haao (111978679).
(6) 2-Amino-3-carboxymuconate semialdehyde => 2-Aminomuconate semialdehyde. 2-Amino-3-carboxymuconate semialdehyde <=> 2-Aminomuconate semialdehyde + CO2 (R04323, EC 4.1.1.45). Catalysed by aminocarboxymuconate-semialdehyde decarboxylase: acmsd (111959797).
(7) 2-Aminomuconate semialdehyde => 2-Aminomuconate. 2-Aminomuconate semialdehyde + NAD+ + H2O <=> 2-Aminomuconate + H+ + NADH (R03889, EC 1.2.1.32). Catalysed by aminomuconate-semialdehyde dehydrogenase: aldh8a1 (112077098).

[Reaction sequence 2]
(1) L-Tryptophan => 5-Hydroxy-L-tryptophan. Tetrahydrobiopterin + L-Tryptophan + Oxygen <=> 5-Hydroxy-L-tryptophan + Dihydrobiopterin + H2O (R01814, EC 1.14.16.4). Catalysed by tryptophan 5-monooxygenase: tph2 (111962707), 111969461, 111974702, 112073037.
(2) 5-Hydroxy-L-tryptophan => Serotonin. 5-Hydroxy-L-tryptophan <=> Serotonin + CO2 (R02701, EC 4.1.1.28). Catalysed by aromatic-L-amino-acid/L-tryptophan decarboxylase: 111958643, ddc (111964972).
(3) Serotonin => N-Acetylserotonin. Acetyl-CoA + Serotonin <=> CoA + N-Acetylserotonin (R02911, EC 2.3.1.87). Catalysed by arylalkylamine N-acetyltransferase: 111955129, 111980399, aanat2 (111981627).
(4) N-Acetylserotonin => Melatonin. S-Adenosyl-L-methionine + N-Acetylserotonin <=> S-Adenosyl-L-homocysteine + Melatonin (R03130, EC 2.1.1.4). Catalysed by acetylserotonin O-methyltransferase: asmt (111978003), asmt2 (112072454).

[Further reactions]
L-Tryptophan => Tryptamine. L-Tryptophan <=> Tryptamine + CO2 (R00685, EC 4.1.1.105, 4.1.1.28). Catalysed by aromatic-L-amino-acid/L-tryptophan decarboxylase: 111958643, ddc.
3-Hydroxyanthranilate => Cinnavalininate. 2 3-Hydroxyanthranilate + 4 Oxygen <=> Cinnavalininate + 2 Superoxide + 2 Hydrogen peroxide + 2 H+ (R02670, EC 1.11.1.6). Catalysed by catalase: 111960558, cat (111962004), 111982414.
Indole-3-acetaldehyde => Indole-3-acetate. Indole-3-acetaldehyde + NAD+ + H2O <=> Indole-3-acetate + NADH + H+ (R02678, EC 1.2.1.3). Catalysed by aldehyde dehydrogenase (NAD+): 111950330, 111964887, 111967313, aldh16a1 (111980446), 112074184, 112074291; aldehyde dehydrogenase family 9 member A1: aldh9a1b (111956650), aldh9a1a.1 (111975454); aldehyde dehydrogenase family 7 member A1: aldh7a1 (111961923).
L-Tryptophan => Indolepyruvate. L-Tryptophan + H2O + Oxygen <=> Indolepyruvate + Ammonia + Hydrogen peroxide (R00677, EC 1.4.3.2). Catalysed by L-amino-acid oxidase: 111949891, 111959920, 111962163.
L-Formylkynurenine => Formylanthranilate. L-Formylkynurenine + H2O <=> Formylanthranilate + L-Alanine (R03936, EC 3.7.1.3). Catalysed by kynureninase: 111953727, kynu.
Formylanthranilate => Anthranilate. Formylanthranilate + H2O <=> Formate + Anthranilate (R00988, EC 3.5.1.9). Catalysed by arylformamidase: afmid.
L-Kynurenine => Anthranilate. L-Kynurenine + H2O <=> Anthranilate + L-Alanine (R00987, EC 3.7.1.3). Catalysed by kynureninase: 111953727, kynu.
L-Kynurenine => 4-(2-Aminophenyl)-2,4-dioxobutanoate. L-Kynurenine + 2-Oxoglutarate <=> 4-(2-Aminophenyl)-2,4-dioxobutanoate + L-Glutamate (R01956, EC 2.6.1.7). Catalysed by kynurenine---oxoglutarate transaminase / cysteine-S-conjugate beta-lyase / glutamine---phenylpyruvate transaminase: kyat1 (111961864), kyat3 (112071986); kynurenine/2-aminoadipate aminotransferase: aadat (111952834).
3-Hydroxy-L-kynurenine => 4-(2-Amino-3-hydroxyphenyl)-2,4-dioxobutanoate. 3-Hydroxy-L-kynurenine + 2-Oxoglutarate <=> 4-(2-Amino-3-hydroxyphenyl)-2,4-dioxobutanoate + L-Glutamate (R04171, EC 2.6.1.7). Catalysed by kynurenine---oxoglutarate transaminase / cysteine-S-conjugate beta-lyase / glutamine---phenylpyruvate transaminase: kyat1, kyat3; kynurenine/2-aminoadipate aminotransferase: aadat.
3-Hydroxykynurenamine => 4,8-Dihydroxyquinoline. 3-Hydroxykynurenamine + Oxygen <=> 4,8-Dihydroxyquinoline + Ammonia + Hydrogen peroxide (R04907, EC 1.4.3.4). Catalysed by monoamine oxidase: 111980245.
2-Oxoadipate => Glutaryl-CoA. 2-Oxoadipate + CoA + NAD+ <=> Glutaryl-CoA + CO2 + NADH + H+ (R01933, EC 1.2.1.-). Catalysed by dihydrolipoyl dehydrogenase: 111962178, 111971987; 2-oxoglutarate dehydrogenase E2 component (dihydrolipoamide succinyltransferase): 111963268, dlst (111968739), 112069409, 112074912; 2-oxoadipate dehydrogenase E1 component: 111952755.
Glutaryl-CoA => Crotonoyl-CoA. Glutaryl-CoA + Electron-transferring flavoprotein <=> Crotonoyl-CoA + Reduced electron-transferring flavoprotein + CO2 (R02488, EC 1.3.8.6). Catalysed by glutaryl-CoA dehydrogenase: 111981875, 112069391.
Crotonoyl-CoA => (S)-3-Hydroxybutanoyl-CoA. (S)-3-Hydroxybutanoyl-CoA <=> Crotonoyl-CoA + H2O (R03026, EC 4.2.1.17). Catalysed by enoyl-CoA hydratase: echs1 (112070945); enoyl-CoA hydratase / 3-hydroxyacyl-CoA dehydrogenase / 3,2-trans-enoyl-CoA isomerase: ehhadh (112072998); enoyl-CoA hydratase / long-chain 3-hydroxyacyl-CoA dehydrogenase: hadhab (112068050), 112071018.
(S)-3-Hydroxybutanoyl-CoA => Acetoacetyl-CoA. (S)-3-Hydroxybutanoyl-CoA + NAD+ <=> Acetoacetyl-CoA + NADH + H+ (R01975, EC 1.1.1.35). Catalysed by 3-hydroxyacyl-CoA dehydrogenase: hadh (112071963); enoyl-CoA hydratase / 3-hydroxyacyl-CoA dehydrogenase / 3,2-trans-enoyl-CoA isomerase: ehhadh.
Acetoacetyl-CoA => Acetyl-CoA. 2 Acetyl-CoA <=> CoA + Acetoacetyl-CoA (R00238, EC 2.3.1.9). Catalysed by acetyl-CoA C-acetyltransferase: acat1 (111950695), acat2 (111973361).
5-Hydroxy-L-tryptophan => 5-Hydroxy-N-formylkynurenine. 5-Hydroxy-L-tryptophan + Oxygen <=> 5-Hydroxy-N-formylkynurenine (R02702, EC 1.13.11.52). Catalysed by indoleamine 2,3-dioxygenase: 111951597, ido1, 111975044.
5-Hydroxy-N-formylkynurenine => 5-Hydroxykynurenine. 5-Hydroxy-N-formylkynurenine + H2O <=> 5-Hydroxykynurenine + Formate (R04911, EC 3.5.1.9). Catalysed by arylformamidase: afmid.
5-Hydroxykynurenine => 5-Hydroxykynurenamine. 5-Hydroxykynurenamine + CO2 <=> 5-Hydroxykynurenine (R04909, EC 4.1.1.28). Catalysed by aromatic-L-amino-acid/L-tryptophan decarboxylase: 111958643, ddc.
5-Hydroxykynurenamine => 4,6-Dihydroxyquinoline. 5-Hydroxykynurenamine + H2O + Oxygen <=> 4,6-Dihydroxyquinoline + Ammonia + Hydrogen peroxide + H2O (R04908, EC 1.4.3.4). Catalysed by monoamine oxidase: 111980245.
Serotonin => 5-Hydroxyindoleacetaldehyde. Serotonin + H2O + Oxygen <=> 5-Hydroxyindoleacetaldehyde + Ammonia + Hydrogen peroxide (R02908, EC 1.4.3.4). Catalysed by monoamine oxidase: 111980245.
5-Hydroxyindoleacetaldehyde => 5-Hydroxyindoleacetate. 5-Hydroxyindoleacetaldehyde + NAD+ + H2O <=> 5-Hydroxyindoleacetate + H+ + NADH (R04903, EC 1.2.1.3). Catalysed by aldehyde dehydrogenase (NAD+): 111950330, 111964887, 111967313, aldh16a1, 112074184, 112074291; aldehyde dehydrogenase family 9 member A1: aldh9a1b, aldh9a1a.1; aldehyde dehydrogenase family 7 member A1: aldh7a1.
5-Hydroxyindoleacetate => 5-Methoxyindoleacetate. S-Adenosyl-L-methionine + 5-Hydroxyindoleacetate <=> S-Adenosyl-L-homocysteine + 5-Methoxyindoleacetate (R04905, EC 2.1.1.4). Catalysed by acetylserotonin O-methyltransferase: asmt, asmt2.
5-Hydroxyindoleacetaldehyde => 5-Hydroxyindoleacetate. 5-Hydroxyindoleacetaldehyde + Oxygen + H2O <=> 5-Hydroxyindoleacetate + Hydrogen peroxide (R04904, EC 1.2.3.1). Catalysed by aldehyde oxidase: aox5 (111953152), aox6 (111970984).
Serotonin => Formyl-5-hydroxykynurenamine. Serotonin + Oxygen <=> Formyl-5-hydroxykynurenamine (R02909, EC 1.13.11.52). Catalysed by indoleamine 2,3-dioxygenase: 111951597, ido1, 111975044.
Melatonin => Formyl-N-acetyl-5-methoxykynurenamine. Melatonin + Oxygen <=> Formyl-N-acetyl-5-methoxykynurenamine (R03628, EC 1.13.11.52). Catalysed by indoleamine 2,3-dioxygenase: 111951597, ido1, 111975044.
Melatonin => 6-Hydroxymelatonin. Melatonin + [Reduced NADPH---hemoprotein reductase] + Oxygen <=> 6-Hydroxymelatonin + [Oxidized NADPH---hemoprotein reductase] + H2O (R03629, EC 1.14.14.1). Catalysed by cytochrome P450 family 1 subfamily B1: 111952066, 111978757.
Tryptamine => Indole-3-acetaldehyde. Tryptamine + H2O + Oxygen <=> Indole-3-acetaldehyde + Ammonia + Hydrogen peroxide (R02173, EC 1.4.3.22, 1.4.3.4). Catalysed by monoamine oxidase: 111980245; diamine oxidase: aoc1 (111953200), 111972976.

Name of this pathway: Tryptophan metabolism - Salvelinus sp. IW2-2015 (Arctic char)
KEGG pathway salp00380
Class: Metabolism > Amino acid metabolism

[Modules complete in this genome]
Melatonin biosynthesis, animals, tryptophan => serotonin => melatonin (M00037)
Tryptophan metabolism, tryptophan => kynurenine => 2-aminomuconate (M00038)
NAD biosynthesis, tryptophan => quinolinate => NAD (M00912)
